Organism: Sulfurimonas denitrificans DSM 1251. Proteins placed by automatic annotation (unreviewed entries).

Sub-pathway: menaquinol from 1,4-dihydroxy-2-naphthoate
Step 2 of 2: demethylmenaquinone methyltransferase (EC 2.1.1.163). Genes: menG (Suden_0680, Q30SS2)
  a 2-demethylmenaquinol + S-adenosyl-L-methionine = a menaquinol + S-adenosyl-L-homocysteine + H(+) [RHEA:42640]

Not placed at a step:
Member: aminodeoxyfutalosine synthase (EC 2.5.1.120). Genes: mqnE (Suden_1475, Q30QH9)
  3-[(1-carboxyvinyl)-oxy]benzoate + S-adenosyl-L-methionine + H2O = 6-amino-6-deoxyfutalosine + hydrogencarbonate + L-methionine + H(+) [RHEA:33075]
Member: cyclic dehypoxanthinyl futalosine synthase (EC 1.21.98.1). Genes: mqnC (Suden_0404, Q30TJ6)
  dehypoxanthine futalosine + S-adenosyl-L-methionine = cyclic dehypoxanthinylfutalosinate + 5'-deoxyadenosine + L-methionine + H(+) [RHEA:33083]
Member: 5,8-dihydroxy-2-naphthoate synthase (EC 4.1.99.29). Genes: mqnD (Suden_2004, Q30P03)
  cyclic dehypoxanthinylfutalosinate = 1,4-dihydroxy-6-naphthoate + dihydroxyacetone [RHEA:33087]
Member: chorismate dehydratase (EC 4.2.1.151). Genes: mqnA (Suden_0252, Q30TZ8)
  chorismate = 3-[(1-carboxyvinyl)-oxy]benzoate + H2O [RHEA:40051]

Pathway: menaquinone biosynthesis (quinol/quinone metabolism) in Sulfurimonas denitrificans DSM 1251.
